Organism: Coffea canephora
Source: PlantRegMap
Method: promoter scan with the factor's binding motif, no further support

Genes with the motif in their promoter (96):
Cc00_g01120, Cc00_g01720, Cc00_g10500, Cc00_g21050, Cc00_g24020, Cc00_g32560, Cc00_g33480, Cc00_g33870, Cc00_g34400, Cc01_g05180, Cc01_g05440, Cc01_g10020, Cc01_g11230, Cc01_g14710, Cc01_g14790, Cc01_g14800, Cc01_g15630, Cc01_g15990, Cc01_g17000, Cc01_g20430, Cc01_g20820, Cc02_g01120, Cc02_g03410, Cc02_g11690, Cc02_g13880,
Cc02_g19340, Cc02_g26320, Cc03_g00670, Cc03_g00990, Cc03_g06280, Cc03_g09140, Cc03_g15080, Cc04_g01760, Cc04_g04180, Cc04_g05980, Cc04_g13430, Cc04_g15360, Cc05_g00290, Cc05_g00580, Cc05_g01760, Cc05_g10370, Cc05_g11000, Cc06_g00590, Cc06_g01090, Cc06_g01760, Cc06_g03520, Cc06_g03540, Cc06_g04250, Cc06_g07800, Cc06_g09580,
Cc06_g09680, Cc06_g09950, Cc06_g12220, Cc06_g12860, Cc06_g15060, Cc06_g16710, Cc06_g17430, Cc07_g00930, Cc07_g02860, Cc07_g07120, Cc07_g07650, Cc07_g09180, Cc07_g09360, Cc07_g12610, Cc07_g16360, Cc07_g17270, Cc07_g20900, Cc08_g01250, Cc08_g04210, Cc08_g08450, Cc08_g08550, Cc08_g08800, Cc08_g11110, Cc08_g11560, Cc08_g12960,
Cc08_g15940, Cc09_g00770, Cc09_g02530, Cc09_g03710, Cc09_g07380, Cc10_g01970, Cc10_g04110, Cc10_g06810, Cc10_g08440, Cc10_g08980, Cc10_g12750, Cc10_g13990, Cc10_g15790, Cc10_g16000, Cc11_g02420, Cc11_g03600, Cc11_g03720, Cc11_g04650, Cc11_g14180, Cc11_g14190, Cc11_g16690

Regulon: Cc03_g00210 targets
